superpathway of chorismate metabolism in Flavobacterium frigidarium
Subsystem of Flavobacterium_frigidarium_S26_bc22_testmultiplegenomes (TheMEMOLab/SalmonMicrobialGenomeAtlas_SMGA), a genome-scale metabolic model of Flavobacterium frigidarium. It holds 3 reactions and 4 genes.
The model file names no subsystems; reactions are grouped by the subsystem or pathway that their identifiers have in BiGG, VMH, KEGG or MetaCyc, so a group may be only a fragment of its pathway.

- H2O + GTP → H+ + Formate + 2-Amino-4-hydroxy-6-(erythro-1,2,3-trihydroxypropyl)dihydropteridine triphosphate in the cytosol. GTP 7 8 8 9 dihydrolase (EC 3.5.4.16), encoded by Flavobacterium_frigidarium_S26_bc22__testmultiplegenomes.RAST.CDS.893 or Flavobacterium_frigidarium_S26_bc22__testmultiplegenomes.RAST.CDS.835.
- 1,4-Dihydroxy-2-naphthoate + All-trans-Octaprenyl diphosphate → Diphosphate + CO2 + 2-Demethylmenaquinol 8 in the cytosol. 1 4 dihydroxy 2 naphthoate octaprenyltransferase (EC 2.5.1.74), encoded by Flavobacterium_frigidarium_S26_bc22__testmultiplegenomes.RAST.CDS.3080.
- S-Adenosyl-L-methionine + 2-Demethylmenaquinol 8 ⇌ H+ + S-Adenosyl-L-homocysteine + Menaquinol 8 in the cytosol. ADOMET DMK METHYLTRANSFER RXNc (EC 2.1.1.163), encoded by Flavobacterium_frigidarium_S26_bc22__testmultiplegenomes.RAST.CDS.1255.